Organism: Acetobacter okinawensis. Proteins placed by automatic annotation (unreviewed entries).

Sub-pathway: L-cysteine from L-serine
Step 1 of 2: serine O-acetyltransferase (EC 2.3.1.30). Genes: HK26_00675 (A0A252BYX1)
  L-serine + acetyl-CoA = O-acetyl-L-serine + CoA [RHEA:24560]

Pathway: L-cysteine biosynthesis (amino-acid biosynthesis) in Acetobacter okinawensis.
